Amino acid metabolism > biosynthesis > aspartate family > aspartate-derived amino acids > aspartate-semialdehyde dehydrogenase
Sorghum bicolor, MapMan bin assignment (PLAZA 5.0)

Identifier: 4.1.2.2.2
Parent bin: Amino acid metabolism > biosynthesis > aspartate family > aspartate-derived amino acids

Genes assigned to this bin (1):
- LOC8085911 (aspartate-semialdehyde dehydrogenase)
